Glycerol degradation via glycerol kinase pathway in Bipolaris victoriae FI3

Class: Polyol metabolism. Proteins placed by automatic annotation (unreviewed entries).

Other members. Genes: COCVIDRAFT_87676 (W7ETL7)
